EMBL GEMs Fimbriimonas ginsengisoli Gsoil 348: Vitamins and Cofactor Biosynthesis
Organism: Fimbriimonas ginsengisoli Gsoil 348
6 reactions and 6 genes.
The model file names no subsystems; reactions are grouped by the subsystem or pathway that their identifiers have in BiGG, VMH, KEGG or MetaCyc, so a group may be only a fragment of its pathway.

1. Futalosine synthase (FUTS)
   Chorismate + H+ + IMP + Phosphoenolpyruvate → CO2 + 2 Phosphate + Pyruvate + Futalosine  (cytosol)
   Genes: WP_025227161.1

2. Futalosine hydrolase (FUTH), EC 3.2.2.26
   H2O + Futalosine → Hypoxanthine + De-hypoxanthine futalosine  (cytosol)

3. Dehypoxanthinylfutalosine cyclase (DHXFUTC)
   2 S-Adenosyl-L-methionine + 2 Flavodoxin reduced + De-hypoxanthine futalosine → 2 5'-Deoxyadenosine + 2 Flavodoxin semi oxidized + 2 L-Methionine + Cyclic de-hypoxanthine futalosine  (cytosol)
   Genes: WP_025227481.1 or WP_025229165.1

4. 1,4-dihydroxy-6-naphthoate synthase (DHNAS)
   Cyclic de-hypoxanthine futalosine → 1,4-Dihydroxy-2-naphthoate + D-Glyceraldehyde  (cytosol)
   Genes: WP_025228570.1

5. 5,10-methylenetetrahydrofolate reductase (FADH2) (MTHFR), EC 1.7.99.5
   FADH2 + H+ + 5,10-Methylenetetrahydrofolate → 5-Methyltetrahydrofolate + FAD  (cytosol)
   Genes: WP_025225926.1

6. Phosphopantothenate-cysteine ligase (PPNCL), EC 6.3.2.5
   D-4'-Phosphopantothenate + CTP + L-Cysteine → N-((R)-4-Phosphopantothenoyl)-L-cysteine + CDP + H+ + Phosphate  (cytosol)
   Genes: WP_025226151.1